Organism: Aquilegia oxysepala
Source: MapMan bin assignment (PLAZA 5.0)

Subunit alpha (3):
Aqoxy1G01430, Aqoxy1G01179, Aqoxy2G01794

Subunit beta (2):
Aqoxy3G00586_Aqoxy3G00587, Aqoxy7G03904

MapMan bin: Photosynthesis > calvin cycle > ribulose-1,5-bisphosphat carboxylase/oxygenase (RuBisCo) activity > RuBisCo assembly > CPN60 chaperonin heterodimer
Identifier: 1.2.1.2.1
Parent bin: Photosynthesis > calvin cycle > ribulose-1,5-bisphosphat carboxylase/oxygenase (RuBisCo) activity > RuBisCo assembly
Child terms with annotated genes: Photosynthesis > calvin cycle > ribulose-1,5-bisphosphat carboxylase/oxygenase (RuBisCo) activity > RuBisCo assembly > CPN60 chaperonin heterodimer > subunit alpha (3); Photosynthesis > calvin cycle > ribulose-1,5-bisphosphat carboxylase/oxygenase (RuBisCo) activity > RuBisCo assembly > CPN60 chaperonin heterodimer > subunit beta (2)
